# Vesicle trafficking > multi-pathway trafficking regulation > vesicle tethering > RAB-GTPase activities > B-class RAB GTPase

Organism: Zea mays
Source: MapMan bin assignment (MapMan store resource 537)

Genes assigned to this bin (3):
- LOC100217047 (Ras-related protein RABB1a)
- LOC542765 (ras-like gene)
- RAB2B (Ras-related protein Rab-2-B)

Identifier: 22.5.2.1.2
Parent bin: Vesicle trafficking > multi-pathway trafficking regulation > vesicle tethering > RAB-GTPase activities
